One carbon pool by folate - Burkholderia vietnamiensis G4
KEGG pathway bvi00670
Organism: Burkholderia vietnamiensis G4 (Prokaryotes > Bacteria > Betaproteobacteria > Burkholderia)
Derived from the reference map by orthology, which does not show that the pathway is active here.
Class: Metabolism > Metabolism of cofactors and vitamins

C1-unit interconversion, prokaryotes (module M00140, partly present):
1) Tetrahydrofolate <=> 5,10-Methylenetetrahydrofolate. 5,10-Methylenetetrahydrofolate + Glycine + H2O <=> Tetrahydrofolate + L-Serine (R00945, EC 2.1.2.1). Catalysed by glycine hydroxymethyltransferase: Bcep1808_7032, Bcep1808_3948, Bcep1808_3423, Bcep1808_0738.
2) 5,10-Methylenetetrahydrofolate <=> 5,10-Methenyltetrahydrofolate. 5,10-Methylenetetrahydrofolate + NADP+ <=> 5,10-Methenyltetrahydrofolate + NADPH (R01220, EC 1.5.1.5). Catalysed by methylenetetrahydrofolate dehydrogenase (NADP+) / methenyltetrahydrofolate cyclohydrolase: Bcep1808_2220.
3) 5,10-Methenyltetrahydrofolate <=> 10-Formyltetrahydrofolate. 5,10-Methenyltetrahydrofolate + H2O <=> 10-Formyltetrahydrofolate + H+ (R01655, EC 3.5.4.9). Catalysed by methylenetetrahydrofolate dehydrogenase (NADP+) / methenyltetrahydrofolate cyclohydrolase: Bcep1808_2220.
4) 10-Formyltetrahydrofolate <=> Tetrahydrofolate. Reaction R00943. No gene is listed for this step.

Further reactions:
* 5-Methyltetrahydrofolate <=> Tetrahydrofolate. 5-Methyltetrahydrofolate + L-Homocysteine <=> Tetrahydrofolate + L-Methionine (R00946, EC 2.1.1.13). Catalysed by 5-methyltetrahydrofolate--homocysteine methyltransferase: Bcep1808_3011, Bcep1808_3012.
* Tetrahydrofolate <=> 5,10-Methylenetetrahydrofolate. [Protein]-S8-aminomethyldihydrolipoyllysine + Tetrahydrofolate <=> Dihydrolipoylprotein + 5,10-Methylenetetrahydrofolate + Ammonia (R04125, EC 2.1.2.10). Catalysed by glycine cleavage system T protein (aminomethyltransferase): Bcep1808_0151.
* 5,10-Methylenetetrahydrofolate <=> Dihydrofolate. dUMP + 5,10-Methylenetetrahydrofolate <=> Dihydrofolate + dTMP (R02101, EC 2.1.1.45). Catalysed by thymidylate synthase: Bcep1808_1005.
* Dihydrofolate <=> Tetrahydrofolate. Tetrahydrofolate + NAD+ <=> Dihydrofolate + NADH + H+ (R00936, EC 1.5.1.3). Catalysed by dihydrofolate reductase: Bcep1808_1002.
* Dihydrofolate <=> Tetrahydrofolate. Tetrahydrofolate + NADP+ <=> Dihydrofolate + NADPH + H+ (R00939, EC 1.5.1.3). Catalysed by dihydrofolate reductase: Bcep1808_1002.
* 5,10-Methylenetetrahydrofolate => 5-Methyltetrahydrofolate. 5-Methyltetrahydrofolate + NAD+ <=> 5,10-Methylenetetrahydrofolate + NADH + H+ (R07168, EC 1.5.1.54). Catalysed by methylenetetrahydrofolate reductase (NADH): Bcep1808_0234.
* 5,10-Methenyltetrahydrofolate => Folinic acid. Folinic acid <=> 5,10-Methenyltetrahydrofolate + H2O (R02300, EC 2.1.2.10). Catalysed by glycine cleavage system T protein (aminomethyltransferase): Bcep1808_0151.
* Folinic acid => 5,10-Methenyltetrahydrofolate. ATP + Folinic acid + H+ <=> ADP + Orthophosphate + 5,10-Methenyltetrahydrofolate (R02301, EC 6.3.3.2). Catalysed by 5-formyltetrahydrofolate cyclo-ligase: Bcep1808_3120.
* 5,10-Methenyltetrahydrofolate => Tetrahydrofolate. 5'-Phosphoribosylglycinamide + 5,10-Methenyltetrahydrofolate + H2O <=> 5'-Phosphoribosyl-N-formylglycinamide + Tetrahydrofolate (R04326, EC 2.1.2.2). Catalysed by phosphoribosylglycinamide formyltransferase 1: Bcep1808_2588.
* 10-Formyltetrahydrofolate => Tetrahydrofolate. 10-Formyltetrahydrofolate + H2O <=> Formate + Tetrahydrofolate (R00944, EC 3.5.1.10). Catalysed by formyltetrahydrofolate deformylase: Bcep1808_2886, Bcep1808_3412.
* 10-Formyltetrahydrofolate => Tetrahydrofolate. L-Methionyl-tRNA + 10-Formyltetrahydrofolate <=> Tetrahydrofolate + N-Formylmethionyl-tRNA (R03940, EC 2.1.2.9). Catalysed by methionyl-tRNA formyltransferase: Bcep1808_3285, Bcep1808_1788.
* 10-Formyltetrahydrofolate <=> Tetrahydrofolate. 10-Formyltetrahydrofolate + 5'-Phosphoribosylglycinamide <=> Tetrahydrofolate + 5'-Phosphoribosyl-N-formylglycinamide (R04325, EC 2.1.2.2). Catalysed by phosphoribosylglycinamide formyltransferase 1: Bcep1808_2588.
* 10-Formyltetrahydrofolate <=> Tetrahydrofolate. 10-Formyltetrahydrofolate + 1-(5'-Phosphoribosyl)-5-amino-4-imidazolecarboxamide <=> Tetrahydrofolate + 1-(5'-Phosphoribosyl)-5-formamido-4-imidazolecarboxamide (R04560, EC 2.1.2.3). Catalysed by phosphoribosylaminoimidazolecarboxamide formyltransferase / IMP cyclohydrolase: Bcep1808_0656.
* Folate => Tetrahydrofolate. Tetrahydrofolate + 2 NAD+ <=> Folate + 2 NADH + 2 H+ (R00937, EC 1.5.1.3). Catalysed by dihydrofolate reductase: Bcep1808_1002.
* Folate => Tetrahydrofolate. Tetrahydrofolate + 2 NADP+ <=> Folate + 2 NADPH + 2 H+ (R00940, EC 1.5.1.3). Catalysed by dihydrofolate reductase: Bcep1808_1002.
* Folate <=> Dihydrofolate. Dihydrofolate + NAD+ <=> Folate + NADH + H+ (R02235, EC 1.5.1.3). Catalysed by dihydrofolate reductase: Bcep1808_1002.
* Folate <=> Dihydrofolate. Dihydrofolate + NADP+ <=> Folate + NADPH + H+ (R02236, EC 1.5.1.3). Catalysed by dihydrofolate reductase: Bcep1808_1002.

Modules complete in this genome:
* Tetrahydrofolate biosynthesis, GTP => THF (M00126)
* Betaine biosynthesis, choline => betaine (M00555)
* Glycine cleavage system (M00621)
